Organism: Zea mays Ki11
Source: MaizeGDB_E2P2_Ki11 E2P2 pathway table (computationally predicted pathway/genome database)

Reactions in order:
1. 4-aminobutanoate + pyruvate => succinate semialdehyde + L-alanine (EC 2.6.1.96)
   enzyme: 4-aminobutyrate--pyruvate transaminase, encoded by Zm00030ab070340, Zm00030ab171600, Zm00030ab188030, Zm00030ab194050, Zm00030ab434850
2. succinate semialdehyde + H2O + NAD+ => succinate + NADH + 2 H+ (EC 1.2.1.24)
   enzyme: succinate-semialdehyde dehydrogenase (NAD(+)), encoded by Zm00030ab182940, Zm00030ab208380, Zm00030ab234510

Genes (8): Zm00030ab070340, Zm00030ab171600, Zm00030ab188030, Zm00030ab194050, Zm00030ab434850, Zm00030ab182940, Zm00030ab208380, Zm00030ab234510

Pathway name: 4-aminobutanoate degradation IV

Identifier: PWY-6473
Synonyms: GABA metabolism during fruit ripening; 4-aminobutyrate degradation IV; 4-aminobutanoic acid degradation IV
Pathway class: 4-Aminobutanoate Degradation
Evidence in the reference record: computational

Summary (from the reference record of this pathway):
General background: 4-aminobutyrate (syn. γ-aminobutyrate - GABA), a non-protein amino acid represents an important component of the free amino acid pool in plants [PMID 10529826]. It has been demonstrated that GABA is involved in many physiological incidents in plants such as stress protection, contribution to C:N balance, regulation of cytosolic pH, defense against pathogens, and a role of osmoregulation in the cell (for comprehensive review see [PMID 15003233]. In addition a new role has been attributed to GABA, the role of a signaling compound involved in plant glutamate regulation [PMID 14624837] [PMID 15003233]. About the pathway: The degradation of γ:-aminobutyrate (also referred to as GABA shunt) comprises basically three enzymatic steps, a decarboyxlation step from glutamate (compare L-glutamate degradation IV), a transamination step that converts GABA into succinic semialdehyde followed by a dehydrogenase that forms succinate. Succinate than may enter the TCA cycle II (plants and fungi) which is a central component of carbohydrate metabolism. The following enzyme, succinic semialdehyde dehydrogenase (SSADH) can catalyze the turnover of the semialdehyde to succinate either using NAD or NADP as cofactors. So far only the NAD-dependent succinic semialdehyde dehydrogenase has been identified and characterized in <Arabidopsis thaliana [PMID 12740438] [PMID 10517851]. Arabiodpsis mutants deficient in SSADH are characterized by the accumulation of reactive oxygen intermediates (ROI) that causes necrotic lesions and dwarfism. Moreover these plants accumulate γ-hydroxybutyrate a side product which may be the reason for observed aberrant phenotypes indicating a possible relationship between GABA shunt and the occurrence of ROI [PMID 15642352]. About This Pathway 4-aminobutanoate is a neurotransmitter inhibitor and is known to lower the blood pressure in humans [PMID 12627188]. The foods containing 4-aminobutanoate or GABA receives a lot of attention due to their known human health benefits. Wheat germ, wine and chocolate are some of the food products containing 4-aminobutanoate. Several plants synthesize GABA under stress conditions such as anaerobic conditions, low pH, low or high temperatures, darkness, and mechanical manipulation. GABA in plants provides protection against oxidative stress, and is also involved in pollen growth and development. Solanum lycopersicum plants have relatively higher levels of GABA [PMID 17955994], the molecular mechanism underlying GABA accumulation and catabolism is only now being revealed with several enzymes in this pathways being cloned and characterized [PMID 18713763]. It is currently assumed that the main GABA transaminase in plants utilizes pyruvate rather than 2-ketoglutarate. In Arabidopsis thaliana, only the AT3G22200-LER gene, which encodes a pyruvate-dependent transminase (GABA-TP), have been isolated. In an in vitro study, recombinant Arabidopsis GABA-TP used pyruvate and glyoxylate but not 2;-ketoglutarate as an amine acceptor. The GABA contents in flowers of an Arabidopsis GABA-TP-disrupted mutant were 100-fold higher than those measured in wild-type plants [PMID 12859897]. Transaminase activity has also been studied in soybean seeds, rice roots, tobacco leaves, radish mature leaves, tomato leaves and potato tubers, and in all of these cases, pyruvate-dependent activities were 1.2-19 times higher than 2-ketoglutarate-dependent activities [PMID 16658005, 16663565]. The dehydrogenases studied from plants so far appear to prefer NAD [PMID 18713763].
